Organism: Cyanidioschyzon merolae

Inferred computationally, by protein orthology, from the curated rice pathway; names of forms and residue numbers follow that pathway's proteins.

Steps (the source gives no order):

Step 1. Conversion of L-Cys to L-Ala
Reaction: a protein L-cysteine + L-Cys → L-Ala + a protein-S-sulfanylcysteine
Compartment: mitochondrial matrix
Catalyst: CYME_CMT234C, cysteine desulfurase activity (EC 2.8.1.7)
Where:
  L-Cys = L-cysteine zwitterion
  L-Ala = L-alanine zwitterion

Step 2. Conversion of sulfite to sulfate
Reaction: H2O + sulfite(2-) + O2 → H2O2 + SO4(2-)
Compartment: mitochondrial matrix
Catalyst: CYME_CMR126C, sulfite oxidase activity (EC 1.8.3.1)
Where:
  SO4(2-) = sulfate

Step 3. Conversion of 3-mercaptopyruvate to pyruvate
Reaction: 3MPYR + HCN → HSCN + PYR
Compartment: mitochondrial matrix
Catalyst: CYME_CMF047C [cytosol], 3-mercaptopyruvate sulfurtransferase activity (EC 2.8.1.2)
Where:
  3MPYR = 3-mercaptopyruvate
  HCN = hydrogen cyanide
  HSCN = thiocyanate
  PYR = pyruvate

Members (3): CYME_CMF047C, CYME_CMR126C, CYME_CMT234C

Pathway: Cysteine degradation
Plant Reactome R-CME-1119612; GO: L-cysteine catabolic process (GO:0019448)

Parent pathway: Amino acid catabolism